Glycine, serine and threonine metabolism - Ascidia mentula (solitary sea squirt)
KEGG pathway amen00260
Organism: Ascidia mentula (solitary sea squirt)
The steps and any description are KEGG's general ones. This genome's genes are matched to them by orthology.
Only part of this genome's gene assignments is listed here.
Class: Metabolism > Amino acid metabolism

Serine is derived from 3-phospho-D-glycerate, an intermediate of glycolysis, and glycine is derived from serine. Threonine is an essential amino acid, which animals cannot synthesize. In bacteria and plants, threonine is derived from aspartate.

Creatine pathway (module M00047, complete in this genome):
1) L-Arginine => Guanidinoacetate. L-Arginine + Glycine <=> L-Ornithine + Guanidinoacetate (R00565, EC 2.1.4.1). Catalysed by glycine amidinotransferase: LOC145903425 (145903425), LOC145907135 (145907135), LOC145907910 (145907910).
2) Guanidinoacetate => Creatine. S-Adenosyl-L-methionine + Guanidinoacetate <=> S-Adenosyl-L-homocysteine + Creatine (R01883, EC 2.1.1.2). Catalysed by guanidinoacetate N-methyltransferase: LOC145911347 (145911347).
3) Creatine => Phosphocreatine. ATP + Creatine <=> ADP + Phosphocreatine (R01881, EC 2.7.3.2). Catalysed by creatine kinase: LOC145899526 (145899526), LOC145903801 (145903801), LOC145906731 (145906731).
4) Phosphocreatine => Creatinine. Phosphocreatine <=> Creatinine + Orthophosphate (R07420). Non-enzymatic.

Glycine cleavage system (module M00621, partly present):
1) Glycine + Lipoylprotein => [Protein]-S8-aminomethyldihydrolipoyllysine + CO2. Reaction R03425.
2) [Protein]-S8-aminomethyldihydrolipoyllysine + Tetrahydrofolate <=> Dihydrolipoylprotein + 5,10-Methylenetetrahydrofolate + Ammonia (R04125, EC 2.1.2.10). Catalysed by glycine cleavage system T protein (aminomethyltransferase): LOC145898860 (145898860).
3) Dihydrolipoylprotein => Lipoylprotein. Dihydrolipoylprotein + NAD+ <=> Lipoylprotein + NADH + H+ (R03815, EC 1.8.1.4). Catalysed by dihydrolipoyl dehydrogenase: LOC145903993 (145903993).
4) From the substrate of step 2: Glycine + Tetrahydrofolate => Ammonia + 5,10-Methylenetetrahydrofolate. Glycine + Tetrahydrofolate + NAD+ <=> 5,10-Methylenetetrahydrofolate + Ammonia + CO2 + NADH + H+ (R01221, EC 1.4.1.27). Catalysed by dihydrolipoyl dehydrogenase: LOC145903993; glycine cleavage system T protein (aminomethyltransferase): LOC145898860.

Betaine metabolism, animals, betaine => glycine (module M00974, partly present):
1) Betaine => N,N-Dimethylglycine. Betaine + L-Homocysteine <=> N,N-Dimethylglycine + L-Methionine (R02821, EC 2.1.1.5). Catalysed by betaine-homocysteine S-methyltransferase: LOC145902112 (145902112), LOC145902360 (145902360), LOC145902900 (145902900).
2) N,N-Dimethylglycine => Sarcosine. Reaction R01565.
3) Sarcosine => Glycine. Sarcosine + Tetrahydrofolate + Electron-transferring flavoprotein <=> Glycine + 5,10-Methylenetetrahydrofolate + Reduced electron-transferring flavoprotein (R00611, EC 1.5.8.3). Catalysed by sarcosine dehydrogenase: LOC145897586 (145897586), LOC145898355 (145898355), LOC145899877 (145899877), LOC145899878 (145899878).

Further reactions:
  L-Serine => Pyruvate. L-Serine <=> Pyruvate + Ammonia (R00220, EC 4.3.1.19). Catalysed by threonine dehydratase: LOC145905703 (145905703).
  L-Serine + L-Homocysteine => L-Cystathionine. L-Serine + L-Homocysteine <=> L-Cystathionine + H2O (R01290, EC 4.2.1.22). Catalysed by cystathionine beta-synthase: LOC145899620 (145899620).
  L-Threonine => 2-Oxobutanoate. L-Threonine <=> 2-Oxobutanoate + Ammonia (R00996, EC 4.3.1.19). Catalysed by threonine dehydratase: LOC145905703.
  L-Serine => L-Cysteine. L-Serine + Hydrogen sulfide <=> L-Cysteine + H2O (R00891, EC 4.2.1.22). Catalysed by cystathionine beta-synthase: LOC145899620.
  D-Glycerate <=> Hydroxypyruvate. D-Glycerate + NAD+ <=> Hydroxypyruvate + NADH + H+ (R01388, EC 1.1.1.81). Catalysed by glyoxylate/hydroxypyruvate reductase: LOC145895384 (145895384).
  D-Glycerate <=> Hydroxypyruvate. D-Glycerate + NADP+ <=> Hydroxypyruvate + NADPH + H+ (R01392, EC 1.1.1.79, 1.1.1.81). Catalysed by glyoxylate/hydroxypyruvate reductase: LOC145895384.

Modules complete in this genome:
  Creatine pathway (M00047)
